CTP biosynthesis via de novo pathway in Paraglaciecola arctica BSs20135

Class: Pyrimidine metabolism. Proteins placed by automatic annotation (unreviewed entries).

Sub-pathway: UDP from UMP (UMPK route)
Step 1 of 1: UMP kinase (EC 2.7.4.22). Genes: pyrH (GARC_2922, K6Z8X3)
  UMP + ATP = UDP + ADP [RHEA:24400]

Sub-pathway: CTP from UDP
Step 2 of 2: CTP synthase (glutamine hydrolyzing) (EC 6.3.4.2). Genes: pyrG (GARC_1157, K6YIY9)
  UTP + L-glutamine + ATP + H2O = CTP + L-glutamate + ADP + phosphate + 2 H(+) [RHEA:26426]
  UTP + NH4(+) + ATP = CTP + ADP + phosphate + 2 H(+) [RHEA:16597]
  L-glutamine + H2O = L-glutamate + NH4(+) [RHEA:15889]
